One subsystem of Gut microbiome atlas model msp_1662, a genome-scale metabolic model of unclassified Lachnospiraceae (metagenomic species pangenome msp_1662): 4 reactions.
The model file names no subsystems; reactions are grouped by the subsystem or pathway that their identifiers have in BiGG, VMH, KEGG or MetaCyc, so a group may be only a fragment of its pathway.

1. 3'-Phospho-5'-adenylyl sulfate 3'(2')-phosphohydrolase, EC 3.1.3.7
   H2O + 3-phosphoadenylylsulfate → Phosphate + H+ + APS  (cytosol)

2. Sulfur:oxygen oxidoreductase, EC 1.13.11.18
   H2O + O2 + S → H+ + Sulfite  (cytosol)

3. Sulfite:oxygen oxidoreductase, EC 1.8.3.1
   H2O + O2 + Sulfite → H2O2 + Sulfate + H+  (cytosol)

4. thiosulfate:cyanide sulfurtranserase, EC 2.8.1.1
   Sulfite + Thiocyanate → HCN + H2S2O3  (cytosol)

Subsystem: Sulfur metabolism